Selenocompound metabolism - Bacteroides thetaiotaomicron VPI-5482
KEGG pathway bth00450
Organism: Bacteroides thetaiotaomicron VPI-5482 (Prokaryotes > Bacteria > Bacteroidota > Bacteroides)
Derived from the reference map by orthology, which does not show that the pathway is active here.
Class: Metabolism > Metabolism of other amino acids

Reactions:
- L-Selenocysteine => L-Alanine + Hydrogen selenide. L-Selenocysteine + Reduced acceptor <=> Hydrogen selenide + L-Alanine + Acceptor (R03599, EC 4.4.1.16). Catalysed by cysteine desulfurase / selenocysteine lyase: BT_3409.
- Selenate => Adenylyl selenate. ATP + Selenate <=> Diphosphate + Adenylyl selenate (R04929, EC 2.7.7.4). Catalysed by sulfate adenylyltransferase subunit 1: BT_0415; sulfate adenylyltransferase subunit 2: BT_0414.
- L-Selenocystathionine => Selenohomocysteine. L-Selenocystathionine + H2O <=> Selenohomocysteine + Ammonia + Pyruvate (R04941, EC 4.4.1.13). Catalysed by cysteine-S-conjugate beta-lyase: BT_1398, BT_4138.
- Selenohomocysteine => L-Selenomethionine. Selenohomocysteine + 5-Methyltetrahydropteroyltri-L-glutamate <=> L-Selenomethionine + Tetrahydropteroyltri-L-glutamate (R09365, EC 2.1.1.13). Catalysed by 5-methyltetrahydrofolate--homocysteine methyltransferase: BT_0180.
- L-Selenomethionine => Selenomethionyl-tRNA(Met). ATP + L-Selenomethionine + tRNA(Met) <=> AMP + Diphosphate + Selenomethionyl-tRNA(Met) (R04773, EC 6.1.1.10). Catalysed by methionyl-tRNA synthetase: BT_2933.
- Selenite => Hydrogen selenide. Hydrogen selenide + 3 NADP+ + 3 H2O <=> Selenite + 3 NADPH + 5 H+ (R03596, EC 1.8.1.9). Catalysed by thioredoxin reductase (NADPH): BT_4336.
- Methylselenic acid => Methaneselenol. 2 NADPH + 2 H+ + Methylselenic acid <=> 2 NADP+ + 2 H2O + Methaneselenol (R09372, EC 1.8.1.9). Catalysed by thioredoxin reductase (NADPH): BT_4336.
